A KEGG organism pathway
Organism: Lichenicola cladoniae (Prokaryotes > Bacteria > Alphaproteobacteria > Lichenicola)
Genes are placed on KEGG's reference pathway by orthology. The organism may not use every step.

## Genes
  HN018_14080: D-alanine--D-alanine ligase [K01921; EC 6.3.2.4]
  alr (HN018_02075): alanine racemase [K01775; EC 5.1.1.1]
  murF (HN018_14045): UDP-N-acetylmuramoyl-tripeptide--D-alanyl-D-alanine ligase [K01929; EC 6.3.2.10]
  HN018_14050: phospho-N-acetylmuramoyl-pentapeptide-transferase [K01000; EC 2.7.8.13]
  murG (HN018_14065): undecaprenyldiphospho-muramoylpentapeptide beta-N-acetylglucosaminyltransferase [K02563; EC 2.4.1.227]

The pathway described above: Vancomycin resistance - Lichenicola cladoniae
KEGG pathway lck01502
Class: Human Diseases > Drug resistance: antimicrobial
